Organism: Arabidopsis thaliana
Source: MapMan bin assignment (PLAZA 5.0)

Genes assigned to this bin (10):
AFH14 AT1G42980 AT2G25050 AT3G32400 AT5G07650 AT5G07740 AT5G07760 AT5G07770 AT5G58160 FH19

MapMan bin: Cytoskeleton organisation > microfilament network > actin polymerisation > formin actin filament elongation factor activities > group-II formin
Identifier: 20.2.2.6.2
Parent bin: Cytoskeleton organisation > microfilament network > actin polymerisation > formin actin filament elongation factor activities
